# Peroxisome - Fibrobacter succinogenes
KEGG pathway fsc04146
Organism: Fibrobacter succinogenes (Prokaryotes > Bacteria > Fibrobacterota > Fibrobacter)
Genes are placed on KEGG's reference pathway by orthology. The organism may not use every step.
Only part of this genome's gene assignments is listed here.
Class: Cellular Processes > Transport and catabolism

Peroxisomes are essential organelles that play a key role in redox signalling and lipid homeostasis. They contribute to many crucial metabolic processes such as fatty acid oxidation, biosynthesis of ether lipids and free radical detoxification. The biogenesis of peroxisomes starts with the early peroxins PEX3, PEX16 and PEX19 and proceeds via several steps. The import of membrane proteins into peroxisomes needs PEX19 for recognition, targeting and insertion via docking at PEX3. Matrix proteins in the cytosol are recognized by peroxisomal targeting signals (PTS) and transported to the docking complex at the peroxisomal membrane. Peroxisomes' deficiencies lead to severe and often fatal inherited peroxisomal disorders (PD). PDs are usually classified in two groups. The first group is disorders of peroxisome biogenesis which include Zellweger syndrome, and the second group is single peroxisomal enzyme deficiencies.

Genes
* icd (FSU_1111): isocitrate dehydrogenase, NADP-dependent [K00031; EC 1.1.1.42]
* FSU_2952: AMP-binding family protein [K01897; EC 6.2.1.3]
* FSU_0925: hydrolase, NUDIX family [K03426; EC 3.6.1.22]
* sodB (FSU_0477): superoxide dismutase [K04564; EC 1.15.1.1]
